# Agtr2
Organism: Rattus norvegicus (translated from human by orthology)
Identifier: P35351
Protein name: Type-2 angiotensin II receptor

Regulation collected from pathway and interaction resources:
1. Agt (Angiotensinogen) activates Agtr2 [CellChatDB, CellPhoneDB, CellTalkDB, Cui2007, Fantom5, Guide2Pharma, HINT, HPMR, HPRD, ICELLNET, KEGG, Ramilowski2015, Wang, connectomeDB2020, iTALK, scConnect; PMID 20606419, 17138938, 21542804, 2775266, 7850406, 8242249, 29967536, 31899086, 8185599, 15930094, 9797979, 21464395, 8315512]
2. Gnai2 (Guanine nucleotide-binding protein G(i) subunit alpha-2) acts on Agtr2 [CellTalkDB, Cellinker, Fantom5, HPRD, Ramilowski2015, connectomeDB2020, iTALK; PMID 11055978, 8663053, 111]
3. Gnai3 (Guanine nucleotide-binding protein G(i) subunit alpha-3) acts on Agtr2 [Cellinker, HINT, HPRD; PMID 8663053, 11055978]
4. A6KSF8 acts on Agtr2 [HPRD, PhosphoPoint; PMID 10710290]
5. Ace (Angiotensin-converting enzyme) acts on Agtr2 [CellTalkDB, Fantom5, HPRD, Ramilowski2015, iTALK; PMID 11459796]
6. Timp3 acts on Agtr2 [CellTalkDB, Cellinker, Fantom5, ICELLNET, Lit-BM-17, Ramilowski2015, STRING, connectomeDB2020, iTALK; PMID 18344519]
7. Signalling regulators without a cited paper, each acts on Agtr2: Erbb2 [PhosphoPoint]
8. E2f4 regulates transcription of Agtr2 [HTRIdb; PMID 17531812]
9. Binding partners, no direction known: A6K2B2 [Cui2007, Wang]; A6K871 [Cui2007, Wang]; Gnb1 [Cui2007, Wang]; Mtus1 [HPRD, Lit-BM-17; PMID 15123706]